Glycolysis / Gluconeogenesis in Photobacterium phosphoreum
Subsystem of Photobacterium_phosphoreum_A12_bc58__testmultiplegenomes.RAST.fbamodel (TheMEMOLab/SalmonMicrobialGenomeAtlas_SMGA), a genome-scale metabolic model of Photobacterium phosphoreum. It holds 19 reactions and 41 genes.
The model file names no subsystems; reactions are grouped by the subsystem or pathway that their identifiers have in BiGG, VMH, KEGG or MetaCyc, so a group may be only a fragment of its pathway.

1. ATP oxaloacetate carboxy lyase transphosphorylatingphosphoenolpyruvate forming (rxn00247_c0), EC 4.1.1.49
   ATP + Oxaloacetate → ADP + CO2 + Phosphoenolpyruvate  (cytosol_0)
   Genes: Photobacterium_phosphoreum_A12_bc58__testmultiplegenomes.RAST.CDS.771 or Photobacterium_phosphoreum_A12_bc58__testmultiplegenomes.RAST.CDS.772

2. ATP pyruvate 2 O phosphotransferase (rxn00148_c0), EC 2.7.1.40
   ADP + Phosphoenolpyruvate + H+ → ATP + Pyruvate  (cytosol_0)
   Genes: Photobacterium_phosphoreum_A12_bc58__testmultiplegenomes.RAST.CDS.1861 or Photobacterium_phosphoreum_A12_bc58__testmultiplegenomes.RAST.CDS.3949 or Photobacterium_phosphoreum_A12_bc58__testmultiplegenomes.RAST.CDS.1003

3. (S)-Lactate:NAD+ oxidoreductase (rxn00499_c0), EC 1.1.1.27
   NAD + L-Lactate ⇌ NADH + Pyruvate + H+  (cytosol_0)
   Genes: Photobacterium_phosphoreum_A12_bc58__testmultiplegenomes.RAST.CDS.2382

4. pyruvate thiamin diphosphate acetaldehydetransferase decarboxylating (rxn00011_c0), EC 1.2.4.1, 2.2.1.6, 4.1.1.1
   Pyruvate + TPP + H+ → CO2 + 2-Hydroxyethyl-ThPP  (cytosol_0)
   Genes: Photobacterium_phosphoreum_A12_bc58__testmultiplegenomes.RAST.CDS.2706 or ((Photobacterium_phosphoreum_A12_bc58__testmultiplegenomes.RAST.CDS.661 or Photobacterium_phosphoreum_A12_bc58__testmultiplegenomes.RAST.CDS.1000) and (Photobacterium_phosphoreum_A12_bc58__testmultiplegenomes.RAST.CDS.660 or Photobacterium_phosphoreum_A12_bc58__testmultiplegenomes.RAST.CDS.1001)) or Photobacterium_phosphoreum_A12_bc58__testmultiplegenomes.RAST.CDS.4051 or Photobacterium_phosphoreum_A12_bc58__testmultiplegenomes.RAST.CDS.173

5. 2-(alpha-Hydroxyethyl)thiamine diphosphate:lipoamide (rxn02342_c0), EC 1.2.4.1
   Lipoamide + 2-Hydroxyethyl-ThPP → TPP + S-Acetyldihydrolipoamide  (cytosol_0)
   Genes: Photobacterium_phosphoreum_A12_bc58__testmultiplegenomes.RAST.CDS.173

6. acetyl-CoA:enzyme N6-(dihydrolipoyl)lysine S-acetyltransferase (rxn01871_c0), EC 2.3.1.12
   CoA + S-Acetyldihydrolipoamide → Acetyl-CoA + Dihydrolipoamide  (cytosol_0)
   Genes: Photobacterium_phosphoreum_A12_bc58__testmultiplegenomes.RAST.CDS.172

7. rxn00544 (rxn00544_c0), EC 4.1.1.1
   2-Hydroxyethyl-ThPP → TPP + Acetaldehyde  (cytosol_0)
   Genes: Photobacterium_phosphoreum_A12_bc58__testmultiplegenomes.RAST.CDS.4051

8. Acetaldehyde:NAD+ oxidoreductase (rxn00506_c0), EC 1.2.1.3, 1.2.1.5
   H2O + NAD + Acetaldehyde → NADH + Acetate + 2 H+  (cytosol_0)
   Genes: Photobacterium_phosphoreum_A12_bc58__testmultiplegenomes.RAST.CDS.4673

9. Acetate:CoA ligase (AMP-forming) (rxn00175_c0), EC 6.2.1.1
   ATP + CoA + Acetate → PPi + AMP + Acetyl-CoA + H+  (cytosol_0)
   Genes: Photobacterium_phosphoreum_A12_bc58__testmultiplegenomes.RAST.CDS.851 or Photobacterium_phosphoreum_A12_bc58__testmultiplegenomes.RAST.CDS.852 or Photobacterium_phosphoreum_A12_bc58__testmultiplegenomes.RAST.CDS.850

10. Ethanol:NAD+ oxidoreductase (rxn00543_c0), EC 1.1.1.1, 1.1.1.71
   NAD + Ethanol ⇌ NADH + H+ + Acetaldehyde  (cytosol_0)
   Genes: Photobacterium_phosphoreum_A12_bc58__testmultiplegenomes.RAST.CDS.109 or Photobacterium_phosphoreum_A12_bc58__testmultiplegenomes.RAST.CDS.1723 or Photobacterium_phosphoreum_A12_bc58__testmultiplegenomes.RAST.CDS.1776 or Photobacterium_phosphoreum_A12_bc58__testmultiplegenomes.RAST.CDS.104 or Photobacterium_phosphoreum_A12_bc58__testmultiplegenomes.RAST.CDS.1724 or Photobacterium_phosphoreum_A12_bc58__testmultiplegenomes.RAST.CDS.3998

11. Acetaldehyde:NADP+ oxidoreductase (rxn00507_c0), EC 1.2.1.3, 1.2.1.4, 1.2.1.5
   H2O + NADP + Acetaldehyde → NADPH + Acetate + 2 H+  (cytosol_0)
   Genes: Photobacterium_phosphoreum_A12_bc58__testmultiplegenomes.RAST.CDS.3239 or (Photobacterium_phosphoreum_A12_bc58__testmultiplegenomes.RAST.CDS.3982 or Photobacterium_phosphoreum_A12_bc58__testmultiplegenomes.RAST.CDS.3981) or Photobacterium_phosphoreum_A12_bc58__testmultiplegenomes.RAST.CDS.3727

12. 2 phospho D glycerate hydro lyase phosphoenolpyruvate forming (rxn00459_c0), EC 4.2.1.11
   2-Phospho-D-glycerate ⇌ H2O + Phosphoenolpyruvate  (cytosol_0)
   Genes: Photobacterium_phosphoreum_A12_bc58__testmultiplegenomes.RAST.CDS.54

13. D-Glyceraldehyde-3-phosphate:NAD+ oxidoreductase(phosphorylating) (rxn00781_c0), EC 1.2.1.12, 1.2.1.59
   NAD + Phosphate + Glyceraldehyde3-phosphate ⇌ NADH + H+ + 1,3-Bisphospho-D-glycerate  (cytosol_0)
   Genes: Photobacterium_phosphoreum_A12_bc58__testmultiplegenomes.RAST.CDS.3032 or (Photobacterium_phosphoreum_A12_bc58__testmultiplegenomes.RAST.CDS.2661 or Photobacterium_phosphoreum_A12_bc58__testmultiplegenomes.RAST.CDS.2662)

14. ATP:3-phospho-D-glycerate 1-phosphotransferase (rxn01100_c0), EC 2.7.2.3
   ATP + 3-Phosphoglycerate ⇌ ADP + 1,3-Bisphospho-D-glycerate  (cytosol_0)
   Genes: Photobacterium_phosphoreum_A12_bc58__testmultiplegenomes.RAST.CDS.100

15. beta-D-Glucose 6-phosphate ketol-isomerase (rxn02380_c0), EC 5.3.1.9
   beta-D-Glucose 6-phosphate ⇌ D-fructose-6-phosphate  (cytosol_0)
   Genes: Photobacterium_phosphoreum_A12_bc58__testmultiplegenomes.RAST.CDS.911 or Photobacterium_phosphoreum_A12_bc58__testmultiplegenomes.RAST.CDS.912

16. D glyceraldehyde 3 phosphate aldose ketose isomerase (rxn00747_c0), EC 5.3.1.1
   Glyceraldehyde3-phosphate ⇌ Glycerone-phosphate  (cytosol_0)
   Genes: Photobacterium_phosphoreum_A12_bc58__testmultiplegenomes.RAST.CDS.413

17. 2-Phospho-D-glycerate 2,3-phosphomutase (rxn01106_c0), EC 5.4.2.1, 5.4.2.11, 5.4.2.12
   2-Phospho-D-glycerate ⇌ 3-Phosphoglycerate  (cytosol_0)
   Genes: Photobacterium_phosphoreum_A12_bc58__testmultiplegenomes.RAST.CDS.2205 or Photobacterium_phosphoreum_A12_bc58__testmultiplegenomes.RAST.CDS.427

18. alpha-D-Glucose 1-phosphate 1,6-phosphomutase (rxn00704_c0), EC 5.4.2.2, 5.4.2.5
   Glucose-1-phosphate ⇌ D-glucose-6-phosphate  (cytosol_0)
   Genes: Photobacterium_phosphoreum_A12_bc58__testmultiplegenomes.RAST.CDS.1658 or Photobacterium_phosphoreum_A12_bc58__testmultiplegenomes.RAST.CDS.1657

19. D glucose 1 epimerase (rxn01171_c0), EC 5.1.3.3
   D-Glucose ⇌ beta-D-Glucose  (cytosol_0)
   Genes: Photobacterium_phosphoreum_A12_bc58__testmultiplegenomes.RAST.CDS.2629

Genes: Photobacterium_phosphoreum_A12_bc58__testmultiplegenomes.RAST.CDS.771, Photobacterium_phosphoreum_A12_bc58__testmultiplegenomes.RAST.CDS.772, Photobacterium_phosphoreum_A12_bc58__testmultiplegenomes.RAST.CDS.173, Photobacterium_phosphoreum_A12_bc58__testmultiplegenomes.RAST.CDS.4051, Photobacterium_phosphoreum_A12_bc58__testmultiplegenomes.RAST.CDS.1861, Photobacterium_phosphoreum_A12_bc58__testmultiplegenomes.RAST.CDS.3949, Photobacterium_phosphoreum_A12_bc58__testmultiplegenomes.RAST.CDS.1003, Photobacterium_phosphoreum_A12_bc58__testmultiplegenomes.RAST.CDS.3032, Photobacterium_phosphoreum_A12_bc58__testmultiplegenomes.RAST.CDS.2661, Photobacterium_phosphoreum_A12_bc58__testmultiplegenomes.RAST.CDS.2662, Photobacterium_phosphoreum_A12_bc58__testmultiplegenomes.RAST.CDS.4673, Photobacterium_phosphoreum_A12_bc58__testmultiplegenomes.RAST.CDS.911, Photobacterium_phosphoreum_A12_bc58__testmultiplegenomes.RAST.CDS.912, Photobacterium_phosphoreum_A12_bc58__testmultiplegenomes.RAST.CDS.2382, Photobacterium_phosphoreum_A12_bc58__testmultiplegenomes.RAST.CDS.413, Photobacterium_phosphoreum_A12_bc58__testmultiplegenomes.RAST.CDS.172, Photobacterium_phosphoreum_A12_bc58__testmultiplegenomes.RAST.CDS.100, Photobacterium_phosphoreum_A12_bc58__testmultiplegenomes.RAST.CDS.2205, Photobacterium_phosphoreum_A12_bc58__testmultiplegenomes.RAST.CDS.427, Photobacterium_phosphoreum_A12_bc58__testmultiplegenomes.RAST.CDS.109, Photobacterium_phosphoreum_A12_bc58__testmultiplegenomes.RAST.CDS.1723, Photobacterium_phosphoreum_A12_bc58__testmultiplegenomes.RAST.CDS.1776, Photobacterium_phosphoreum_A12_bc58__testmultiplegenomes.RAST.CDS.104, Photobacterium_phosphoreum_A12_bc58__testmultiplegenomes.RAST.CDS.1724, Photobacterium_phosphoreum_A12_bc58__testmultiplegenomes.RAST.CDS.3998, Photobacterium_phosphoreum_A12_bc58__testmultiplegenomes.RAST.CDS.2706, Photobacterium_phosphoreum_A12_bc58__testmultiplegenomes.RAST.CDS.661, Photobacterium_phosphoreum_A12_bc58__testmultiplegenomes.RAST.CDS.1000, Photobacterium_phosphoreum_A12_bc58__testmultiplegenomes.RAST.CDS.660, Photobacterium_phosphoreum_A12_bc58__testmultiplegenomes.RAST.CDS.1001, Photobacterium_phosphoreum_A12_bc58__testmultiplegenomes.RAST.CDS.54, Photobacterium_phosphoreum_A12_bc58__testmultiplegenomes.RAST.CDS.851, Photobacterium_phosphoreum_A12_bc58__testmultiplegenomes.RAST.CDS.852, Photobacterium_phosphoreum_A12_bc58__testmultiplegenomes.RAST.CDS.850, Photobacterium_phosphoreum_A12_bc58__testmultiplegenomes.RAST.CDS.3239, Photobacterium_phosphoreum_A12_bc58__testmultiplegenomes.RAST.CDS.3982, Photobacterium_phosphoreum_A12_bc58__testmultiplegenomes.RAST.CDS.3981, Photobacterium_phosphoreum_A12_bc58__testmultiplegenomes.RAST.CDS.3727, Photobacterium_phosphoreum_A12_bc58__testmultiplegenomes.RAST.CDS.1658, Photobacterium_phosphoreum_A12_bc58__testmultiplegenomes.RAST.CDS.1657, Photobacterium_phosphoreum_A12_bc58__testmultiplegenomes.RAST.CDS.2629